Organism: Schrenkiella parvula
Source: MapMan bin assignment (PLAZA 5.0)

Exocyst complex recruiting factor (2):
Sp3g04120, Sp5g32730

Regulatory protein (7):
Sp3g17650, Sp7g10950, Sp4g14280, Sp1g21170, Sp5g25460, Sp3g12410, Sp1g07400

Regulatory protein (1):
Sp7g15470

MapMan bin: Cytoskeleton organisation > microtubular network > microtubule dynamics > cortical microtubule organisation
Identifier: 20.1.5.4
Parent bin: Cytoskeleton organisation > microtubular network > microtubule dynamics
Child terms with annotated genes: Cytoskeleton organisation > microtubular network > microtubule dynamics > cortical microtubule organisation > Exocyst complex recruiting factor (VETH) (2); Cytoskeleton organisation > microtubular network > microtubule dynamics > cortical microtubule organisation > regulatory protein (CORD) (7); Cytoskeleton organisation > microtubular network > microtubule dynamics > cortical microtubule organisation > regulatory protein (IPGA) (1)
